Organism: Gossypium darwinii. Proteins placed by automatic annotation (unreviewed entries).

Member: 3-oxo-5alpha-steroid 4-dehydrogenase (NADP(+)) (EC 1.3.1.22). Genes: ES288_D04G157700v1 (A0A5D2CXR0), ES288_A04G121500v1 (A0A5D2GWY0)
  a 3-oxo-5alpha-steroid + NADP(+) = a 3-oxo-Delta(4)-steroid + NADPH + H(+) [RHEA:54384]

Pathway: brassinosteroid biosynthesis (plant hormone biosynthesis) in Gossypium darwinii.
